Strigolactone signaling

Organism: Chlamydomonas reinhardtii
Source: Plant Reactome R-CRE-5654828; GO: response to strigolactone (GO:1902347)

Inferred computationally, by protein orthology, from the curated rice pathway; names of forms and residue numbers follow that pathway's proteins.

Parent pathway: Hormone signaling, transport, and metabolism; Shoot gravitropism: development, growth, and architecture of shoot in response to gravity
Contains the pathways:
- Strigolactone biosynthesis

Genes (sub-pathways included) (2): CHLRE_02g073900v5, CHLRE_02g073950v5